Organism: Caldisphaera lagunensis DSM 15908, genome GCF_000317795.1 (Crenarchaeota); 5 of 16 orthologous groups of one pathway present.

- RsmA, 16S rRNA A1518 and A1519 N6-dimethyltransferase RsmA/KsgA/DIM1 (COG0030; EC 2.1.1.182): CALAG_RS06545 (WP_015232946.1, 263 aa)
  adenosine(1518)/adenosine(1519) in 16S rRNA + 4 S-adenosyl-L-methionine = N(6)-dimethyladenosine(1518)/N(6)-dimethyladenosine(1519) in 16S rRNA + 4 S-adenosyl-L-homocysteine + 4 H(+)
- RsmB, 16S rRNA C967 or C1407 C5-methylase, RsmB/RsmF family (COG0144; EC 2.1.1.176): CALAG_RS02845 (WP_015232238.1, 390 aa), CALAG_RS07135 (WP_015233061.1, 330 aa)
  cytidine(967) in 16S rRNA + S-adenosyl-L-methionine = 5-methylcytidine(967) in 16S rRNA + S-adenosyl-L-homocysteine + H(+)
- IMP4, rRNA maturation protein Rpf1 (COG2136): CALAG_RS02100 (WP_015232096.1, 202 aa)
- Nop10, rRNA maturation protein Nop10 (COG2260): CALAG_RS01825 (WP_015232045.1, 55 aa)
- GAR1, rRNA processing protein Gar1 (COG3277): CALAG_RS00245 (WP_015231741.1, 93 aa)
Not found in this genome: RsmC (COG2813), RsmD (COG0742), RsmE (COG1385), RsmG (COG0357), RmsH (COG0275), RsmI (COG0313), RimM (COG0806), RsuA (COG1187), YbeY (COG0319), Tsr3 (COG2042), RlmE (COG0293)

Pathway or system: 16S rRNA modification.
